L-leucine biosynthesis in Nicoletella semolina

Class: Amino-acid biosynthesis. Proteins placed by automatic annotation (unreviewed entries).

Sub-pathway: L-leucine from 3-methyl-2-oxobutanoate
Step 1 of 4: 2-isopropylmalate synthase (EC 2.3.3.13). Genes: leuA (EV693_106101, A0A4R2N8U9)
  3-methyl-2-oxobutanoate + acetyl-CoA + H2O = (2S)-2-isopropylmalate + CoA + H(+) [RHEA:21524]
Step 2 of 4: 3-isopropylmalate dehydratase (EC 4.2.1.33). Genes: leuD (EV693_10498, A0A4R2NA34), leuC (EV693_10499, A0A4R2NA47)
  (2R,3S)-3-isopropylmalate = (2S)-2-isopropylmalate [RHEA:32287]
Step 3 of 4: 3-isopropylmalate dehydrogenase (EC 1.1.1.85). Genes: leuB (EV693_103138, A0A4R2NAN2)
  (2R,3S)-3-isopropylmalate + NAD(+) = 4-methyl-2-oxopentanoate + CO2 + NADH [RHEA:32271]
Step 4 of 4: branched-chain-amino-acid transaminase (EC 2.6.1.42). Genes: EV693_10495 (A0A4R2NA77)
  L-leucine + 2-oxoglutarate = 4-methyl-2-oxopentanoate + L-glutamate [RHEA:18321]
  L-valine + 2-oxoglutarate = 3-methyl-2-oxobutanoate + L-glutamate [RHEA:24813]
  L-isoleucine + 2-oxoglutarate = (S)-3-methyl-2-oxopentanoate + L-glutamate [RHEA:24801]
